Organism: Sporomusa termitida DSM 4440, genome GCF_007641255.1 (Negativicutes); 11 of 11 orthologous groups of one pathway present.

- IlvA, Threonine deaminase (COG1171; EC 4.3.1.19): SPTER_RS17810 (WP_144351616.1, 406 aa), SPTER_RS23385 (WP_246105413.1, 406 aa), SPTER_RS24245 (WP_144353136.1, 402 aa)
- IlvB, Acetolactate synthase large subunit (COG0028; EC 2.2.1.6): SPTER_RS06555 (WP_144349591.1, 554 aa), SPTER_RS21205 (WP_211367665.1, 556 aa)
- IlvH, Acetolactate synthase small subunit (COG0440; EC 2.2.1.6): SPTER_RS21235 (WP_144352222.1, 175 aa), SPTER_RS24615 (WP_170233179.1, 79 aa)
- IlvC, Ketol-acid reductoisomerase (COG0059; EC 1.1.1.86): SPTER_RS21230 (WP_144353027.1, 330 aa)
- IlvD, Dihydroxyacid dehydratase (COG0129; EC 4.2.1.9): SPTER_RS01460 (WP_144348729.1, 554 aa), SPTER_RS01515 (WP_144348740.1, 559 aa), SPTER_RS01520 (WP_144348741.1, 576 aa), SPTER_RS03195 (WP_144349025.1, 578 aa), SPTER_RS12885 (WP_144350762.1, 562 aa), SPTER_RS14370 (WP_144351025.1, 557 aa), SPTER_RS14465 (WP_144351040.1, 572 aa), SPTER_RS20860 (WP_144353020.1, 552 aa)
- LeuA, Isopropylmalate synthase (COG0119; EC 2.3.3.13): SPTER_RS01050 (WP_144348662.1, 300 aa), SPTER_RS01510 (WP_144348739.1, 337 aa), SPTER_RS05765 (WP_144349449.1, 351 aa), SPTER_RS05770 (WP_144349450.1, 269 aa), SPTER_RS18140 (WP_144351672.1, 338 aa), SPTER_RS20910 (WP_144352164.1, 275 aa), SPTER_RS20915 (WP_170233354.1, 349 aa), SPTER_RS21225 (WP_144352221.1, 514 aa)
- LeuC, 3-isopropylmalate dehydratase large subunit (COG0065; EC 4.2.1.33): SPTER_RS19220 (WP_144351872.1, 407 aa), SPTER_RS21220 (WP_246105382.1, 421 aa)
- LeuD, 3-isopropylmalate dehydratase small subunit (COG0066; EC 4.2.1.33): SPTER_RS19215 (WP_144351871.1, 165 aa), SPTER_RS21215 (WP_144352220.1, 169 aa)
- IlvE, Branched-chain amino acid aminotransferase (COG0115; EC 2.6.1.42): SPTER_RS00570 (WP_144348575.1, 357 aa), SPTER_RS06840 (WP_170233183.1, 281 aa), SPTER_RS11655 (WP_144350555.1, 286 aa), SPTER_RS21565 (WP_144352273.1, 304 aa)
- AspB, Alanine aminotransferase (COG0436; EC 2.6.1.2): SPTER_RS01120 (WP_144348674.1, 396 aa), SPTER_RS03950 (WP_144349156.1, 403 aa), SPTER_RS05480 (WP_144349401.1, 403 aa), SPTER_RS09670 (WP_144350221.1, 388 aa), SPTER_RS14385 (WP_144351028.1, 404 aa), SPTER_RS14925 (WP_144351104.1, 265 aa), SPTER_RS17905 (WP_144351631.1, 388 aa), SPTER_RS19275 (WP_144351880.1, 388 aa), SPTER_RS20015 (WP_211367338.1, 403 aa), SPTER_RS20660 (WP_144352124.1, 389 aa), SPTER_RS22530 (WP_144352431.1, 397 aa), SPTER_RS22595 (WP_144352444.1, 410 aa)
- TyrB, Aromatic amino acid transferase (COG1448; EC 2.6.1.57): SPTER_RS12155 (WP_144350648.1, 415 aa)

Pathway or system: Isoleucine, leucine, valine biosynthesis.
